# Cell wall organisation > hemicellulose > arabinogalactan > biosynthesis > beta-1,6-galactosyltransferase

Organism: Oryza alta
Source: MapMan bin assignment (PLAZA 5.0)

Genes assigned to this bin (6):
GWHGAZTO030372 GWHGAZTO006071 GWHGAZTO013719 GWHGAZTO065645 GWHGAZTO058378 GWHGAZTO080057

Identifier: 21.2.5.1.2
Parent bin: Cell wall organisation > hemicellulose > arabinogalactan > biosynthesis
